1-deoxy-D-xylulose 5-phosphate biosynthesis in Mesonia phycicola

Class: Metabolic intermediate biosynthesis. Proteins placed by automatic annotation (unreviewed entries).

Sub-pathway: 1-deoxy-D-xylulose 5-phosphate from D-glyceraldehyde 3-phosphate and pyruvate
Step 1 of 1: 1-deoxy-D-xylulose-5-phosphate synthase (EC 2.2.1.7). Genes: dxs (SAMN04488096_10344, A0A1M6CKT0)
  D-glyceraldehyde 3-phosphate + pyruvate + H(+) = 1-deoxy-D-xylulose 5-phosphate + CO2 [RHEA:12605]
